EMBL GEMs Desulfovibrio salexigens DSM 2638: Histidine metabolism
Organism: Desulfovibrio salexigens DSM 2638
10 reactions and 11 genes.
The model file names no subsystems; reactions are grouped by the subsystem or pathway that their identifiers have in BiGG, VMH, KEGG or MetaCyc, so a group may be only a fragment of its pathway.

- Allantoate + H2O ⇌ (-)-Ureidoglycolate + Urea in the cytosol. Allantoate amidinohydrolase  reversible (EC 3.5.3.4), encoded by WP_015852038.1.
- H2O + L-Histidinol phosphate → L-Histidinol + Phosphate in the cytosol. Histidinol-phosphatase (EC 3.1.3.15), encoded by WP_015850860.1 or WP_015851435.1 or WP_015851809.1.
- H2O + L-Histidinol + 2 NAD+ → 3 H+ + L-Histidine + 2 NADH in the cytosol. Histidinol dehydrogenase (EC 1.1.1.23), encoded by WP_015851896.1.
- ATP + Alpha-D-Ribose 5-phosphate ⇌ AMP + H+ + 5-Phospho-alpha-D-ribose 1-diphosphate in the cytosol. Phosphoribosylpyrophosphate synthetase (EC 2.7.6.1), encoded by WP_015852793.1.
- ATP + 5-Phospho-alpha-D-ribose 1-diphosphate → Diphosphate + 1-(5-Phosphoribosyl)-ATP in the cytosol. ATP phosphoribosyltransferase (EC 2.4.2.17), encoded by WP_015853656.1.
- H2O + 1-(5-Phosphoribosyl)-ATP → H+ + Diphosphate + 1-(5-Phosphoribosyl)-AMP in the cytosol. Phosphoribosyl-ATP pyrophosphatase (EC 3.6.1.31), encoded by WP_015853657.1.
- H2O + 1-(5-Phosphoribosyl)-AMP → 1-(5-Phosphoribosyl)-5-[(5-phosphoribosylamino)methylideneamino]imidazole-4-carboxamide in the cytosol. Phosphoribosyl-AMP cyclohydrolase (EC 3.5.4.19), encoded by WP_015853657.1.
- 1-(5-Phosphoribosyl)-5-[(5-phosphoribosylamino)methylideneamino]imidazole-4-carboxamide ⇌ 5-[(5-phospho-1-deoxyribulos-1-ylamino)methylideneamino]-1-(5-phosphoribosyl)imidazole-4-carboxamide in the cytosol. 1-(5-phosphoribosyl)-5-[(5-phosphoribosylamino)methylideneamino)imidazole-4-carboxamide isomerase (EC 5.3.1.16), encoded by WP_015851437.1.
- L-Glutamine + 5-[(5-phospho-1-deoxyribulos-1-ylamino)methylideneamino]-1-(5-phosphoribosyl)imidazole-4-carboxamide → 5-Amino-1-(5-Phospho-D-ribosyl)imidazole-4-carboxamide + D-erythro-1-(Imidazol-4-yl)glycerol 3-phosphate + L-Glutamate + H+ in the cytosol. Imidazole-glycerol-3-phosphate synthase (EC 4.1.3.-), encoded by WP_015851189.1 or WP_015851190.1 or (WP_015851189.1 and WP_015851190.1).
- D-erythro-1-(Imidazol-4-yl)glycerol 3-phosphate → H2O + 3-(Imidazol-4-yl)-2-oxopropyl phosphate in the cytosol. Imidazoleglycerol-phosphate dehydratase (EC 4.2.1.19), encoded by WP_015851435.1.

Genes: WP_015852038.1, WP_015853656.1, WP_015851896.1, WP_015850860.1, WP_015851435.1, WP_015851809.1, WP_015851189.1, WP_015851190.1, WP_015853657.1, WP_015851437.1, WP_015852793.1